Organism: Paracoccus tegillarcae. Proteins placed by automatic annotation (unreviewed entries).

Member: enoyl-[acyl-carrier-protein] reductase (NADH) (EC 1.3.1.9). Genes: CUV01_01965 (A0A2K9EBP7), CUV01_13615 (A0A2K9ERG3)
  a 2,3-saturated acyl-[ACP] + NAD(+) = a (2E)-enoyl-[ACP] + NADH + H(+) [RHEA:10240]
Member: beta-ketoacyl-[acyl-carrier-protein] synthase III (EC 2.3.1.180). Genes: fabH (CUV01_01155, A0A2K9EBC3)
  malonyl-[ACP] + acetyl-CoA + H(+) = 3-oxobutanoyl-[ACP] + CO2 + CoA [RHEA:12080]
Member: 3-hydroxyacyl-[acyl-carrier-protein] dehydratase (EC 4.2.1.59). Genes: CUV01_01955 (A0A2K9EBN8)
  a (3R)-hydroxyacyl-[ACP] = a (2E)-enoyl-[ACP] + H2O [RHEA:13097]
Member: 3-oxoacyl-[acyl-carrier-protein] reductase (EC 1.1.1.100). Genes: CUV01_15140 (A0A2K9EJH0)
  a (3R)-hydroxyacyl-[ACP] + NADP(+) = a 3-oxoacyl-[ACP] + NADPH + H(+) [RHEA:17397]
Member: beta-ketoacyl-[acyl-carrier-protein] synthase I (EC 2.3.1.41); beta-ketoacyl-[acyl-carrier-protein] synthase II (EC 2.3.1.179). Genes: fabF (CUV01_12780, A0A2K9F1A8)
  a fatty acyl-[ACP] + malonyl-[ACP] + H(+) = a 3-oxoacyl-[ACP] + holo-[ACP] + CO2 [RHEA:22836]
  (9Z)-hexadecenoyl-[ACP] + malonyl-[ACP] + H(+) = 3-oxo-(11Z)-octadecenoyl-[ACP] + holo-[ACP] + CO2 [RHEA:55040]
Other members. Genes: acpP (CUV01_15145, A0A2K9EHU6), accB (CUV01_15615, A0A2K9F1R4)

Pathway: fatty acid biosynthesis (lipid metabolism) in Paracoccus tegillarcae.
